Organism: Halomonas heilongjiangensis. Proteins placed by automatic annotation (unreviewed entries).

Sub-pathway: glycine from L-threonine
Step 1 of 2: L-threonine 3-dehydrogenase (EC 1.1.1.103). Genes: tdh (C1H66_12050, A0A2N7TLQ5)
  L-threonine + NAD(+) = (2S)-2-amino-3-oxobutanoate + NADH + H(+) [RHEA:13161]
Step 2 of 2: glycine C-acetyltransferase (EC 2.3.1.29). Genes: kbl (C1H66_12045, A0A2N7TLP2)
  glycine + acetyl-CoA = (2S)-2-amino-3-oxobutanoate + CoA [RHEA:20736]

Pathway: L-threonine degradation via oxydo-reductase pathway (amino-acid degradation) in Halomonas heilongjiangensis.
